Organism: Gillisella taibaishanensis. Proteins placed by automatic annotation (unreviewed entries).

Sub-pathway: L-cysteine from L-serine
Step 1 of 2: serine O-acetyltransferase (EC 2.3.1.30). Genes: BJF91_17730 (A0A1Q9A2Z3)
  L-serine + acetyl-CoA = O-acetyl-L-serine + CoA [RHEA:24560]

Pathway: L-cysteine biosynthesis (amino-acid biosynthesis) in Gillisella taibaishanensis.
